Alpha-ribazole biosynthesis in Pandoraea anhela

Class: Nucleoside biosynthesis. Proteins placed by automatic annotation (unreviewed entries).

Sub-pathway: alpha-ribazole from 5,6-dimethylbenzimidazole
Step 1 of 2: nicotinate-nucleotide--dimethylbenzimidazole phosphoribosyltransferase (EC 2.4.2.21). Genes: cobT (PAN31108_05180, A0A5E4Z7I5)
  5,6-dimethylbenzimidazole + nicotinate beta-D-ribonucleotide = alpha-ribazole 5'-phosphate + nicotinate + H(+) [RHEA:11196]
